Organism: Paraburkholderia silviterrae. Proteins placed by automatic annotation (unreviewed entries).

Other members. Genes: shc (EYW47_38130, A0A4R5LYF0), shc (EYW47_22005, A0A4V2ZYR4)

Pathway: hopanoid biosynthesis (secondary metabolite biosynthesis) in Paraburkholderia silviterrae.
